Pathway: Carbapenem biosynthesis - Microbulbifer variabilis
KEGG pathway mvb00332
Organism: Microbulbifer variabilis (Prokaryotes > Bacteria > other Gammaproteobacteria > Microbulbifer)
Derived from the reference map by orthology, which does not show that the pathway is active here.
Only part of this genome's gene assignments is listed here.
Class: Metabolism > Biosynthesis of other secondary metabolites

Reactions
* L-Glutamate => L-Glutamyl 5-phosphate. ATP + L-Glutamate <=> ADP + L-Glutamyl 5-phosphate (R00239, EC 2.7.2.11). Catalysed by glutamate 5-kinase: proB (MJO52_02770).
* L-Glutamyl 5-phosphate => L-Glutamate 5-semialdehyde. L-Glutamate 5-semialdehyde + Orthophosphate + NADP+ <=> L-Glutamyl 5-phosphate + NADPH + H+ (R03313, EC 1.2.1.41). Catalysed by glutamate-5-semialdehyde dehydrogenase: MJO52_16835.
